Carbohydrate metabolism > nucleotide sugar biosynthesis
Micromonas commoda, MapMan bin assignment (PLAZA 5.0)

Identifier: 3.13
Parent bin: Carbohydrate metabolism
Child terms with annotated genes: Carbohydrate metabolism > nucleotide sugar biosynthesis > GDP-D-mannose biosynthesis (1); Carbohydrate metabolism > nucleotide sugar biosynthesis > GDP-L-fucose biosynthesis (2); Carbohydrate metabolism > nucleotide sugar biosynthesis > UDP-D-glucuronic acid biosynthesis (3); Carbohydrate metabolism > nucleotide sugar biosynthesis > UDP-D-galacturonic acid biosynthesis (3); Carbohydrate metabolism > nucleotide sugar biosynthesis > UDP-D-xylose biosynthesis (1); Carbohydrate metabolism > nucleotide sugar biosynthesis > nucleotide rhamnose biosynthesis (2); Carbohydrate metabolism > nucleotide sugar biosynthesis > UDP-L-arabinose biosynthesis (1); Carbohydrate metabolism > nucleotide sugar biosynthesis > UDP-D-glucose 4-epimerase (1); Carbohydrate metabolism > nucleotide sugar biosynthesis > UDP-N-acetylglucosamine biosynthesis (5)

Carbohydrate metabolism > nucleotide sugar biosynthesis > GDP-D-mannose biosynthesis (1):
MCO11G760

Carbohydrate metabolism > nucleotide sugar biosynthesis > GDP-L-fucose biosynthesis (2):
- MCO12G318
- MCO16G228

Carbohydrate metabolism > nucleotide sugar biosynthesis > UDP-D-glucuronic acid biosynthesis (3):
MCO09G795, MCO16G082, MCO16G201

Carbohydrate metabolism > nucleotide sugar biosynthesis > UDP-D-galacturonic acid biosynthesis (3):
MCO04G516, MCO11G047, MCO13G002

Carbohydrate metabolism > nucleotide sugar biosynthesis > UDP-D-xylose biosynthesis (1):
- MCO10G218

Carbohydrate metabolism > nucleotide sugar biosynthesis > nucleotide rhamnose biosynthesis (2):
MCO09G501, MCO11G499

Carbohydrate metabolism > nucleotide sugar biosynthesis > UDP-L-arabinose biosynthesis (1):
MCO10G316

Carbohydrate metabolism > nucleotide sugar biosynthesis > UDP-D-glucose 4-epimerase (1):
MCO16G019

Carbohydrate metabolism > nucleotide sugar biosynthesis > UDP-N-acetylglucosamine biosynthesis (5):
- MCO02G083
- MCO07G054
- MCO08G085
- MCO09G229
- MCO13G065
